# OMERI02G32980 targets (part 1 of 5)

Organism: Oryza meridionalis
Source: PlantRegMap
Method: promoter scan with the factor's binding motif, no further support

Genes with the motif in their promoter (8870):
OMERI01G14700, OMERI03G34970, OMERI11G12550, OMERI03G12820, OMERI12G02440, OMERI03G19750, OMERI09G14710, OMERI02G33280, OMERI02G11310, OMERI09G12770, OMERI07G23850, OMERI02G20280, OMERI01G32880, OMERI02G24060, OMERI04G15920, OMERI06G09920, OMERI10G11930, OMERI12G13760, OMERI03G19190, OMERI01G07240, OMERI01G20260, OMERI08G15000, OMERI07G23490, OMERI12G15080, OMERI07G09350,
OMERI02G29410, OMERI06G08100, OMERI09G09300, OMERI07G01060, OMERI11G04740, OMERI01G19170, OMERI02G23930, OMERI07G06560, TRNA_265, OMERI06G22790, OMERI06G26600, OMERI12G01650, OMERI04G20790, NCRNA_100, OMERI08G15730, OMERI01G36830, OMERI02G05330, OMERI05G14580, OMERI11G19500, OMERI04G12350, OMERI07G10760, OMERI02G28010, OMERI02G29830, OMERI06G05140, OMERI02G23330,
OMERI11G13490, OMERI03G04370, OMERI07G17510, OMERI01G26640, OMERI11G18050, OMERI11G12580, OMERI06G15520, OMERI08G09060, OMERI03G26980, OMERI09G01640, OMERI09G04120, OMERI05G14250, OMERI02G30600, OMERI03G05550, OMERI09G12150, OMERI03G16140, OMERI04G19340, OMERI03G28020, OMERI02G08940, OMERI02G21890, OMERI07G02520, OMERI03G28490, OMERI02G32870, OMERI08G13130, OMERI07G09730,
OMERI01G12870, OMERI03G16870, OMERI07G11600, OMERI02G16730, OMERI07G18730, OMERI04G07980, OMERI02G00380, OMERI03G33560, OMERI05G23470, OMERI01G26560, OMERI07G04540, OMERI03G29830, OMERI08G04080, OMERI11G14830, OMERI11G04150, OMERI01G21560, OMERI02G11670, OMERI06G12930, OMERI01G27440, OMERI08G02870, OMERI01G35080, OMERI03G21290, OMERI04G04730, OMERI09G08130, OMERI03G11000,
OMERI06G22060, OMERI11G14280, OMERI01G20700, OMERI06G02990, OMERI05G18710, OMERI12G07900, OMERI04G19660, OMERI06G07200, OMERI04G03960, OMERI04G13470, OMERI03G04930, OMERI11G04520, OMERI01G11490, OMERI01G24390, OMERI04G07960, OMERI11G10490, OMERI10G10240, OMERI10G02170, OMERI04G07390, OMERI04G00440, OMERI04G09600, OMERI06G05180, OMERI06G07250, OMERI03G15950, OMERI03G11830,
OMERI02G20390, OMERI03G13140, OMERI03G07080, OMERI10G11010, OMERI03G23460, OMERI04G09300, OMERI09G00110, OMERI01G12560, OMERI01G15430, OMERI03G36210, OMERI04G02510, OMERI12G08380, OMERI04G00480, OMERI03G27420, OMERI01G04930, OMERI09G14300, OMERI07G21070, OMERI01G14360, OMERI02G20340, OMERI10G06000, OMERI06G06240, OMERI02G20130, OMERI03G04160, OMERI02G00270, OMERI11G06560,
OMERI09G10730, OMERI02G19100, OMERI06G13860, OMERI02G00230, OMERI06G03880, OMERI02G19970, OMERI03G19640, OMERI04G20850, OMERI11G05130, OMERI04G17290, OMERI01G34900, OMERI05G14290, OMERI03G35390, OMERI01G18060, OMERI03G06210, NCRNA_830, OMERI11G18670, OMERI06G24270, OMERI01G20870, OMERI03G00920, OMERI09G08260, OMERI06G25750, OMERI02G14440, OMERI02G18480, OMERI11G15090,
OMERI02G29110, OMERI11G19530, OMERI04G24550, OMERI01G05730, OMERI04G13510, OMERI05G16990, OMERI07G18890, OMERI07G10490, OMERI08G01880, OMERI08G10170, OMERI07G18870, OMERI02G29780, OMERI11G15950, OMERI05G18820, OMERI09G08550, OMERI12G09090, OMERI03G08180, OMERI03G13290, OMERI01G34500, OMERI06G20050, OMERI02G02440, OMERI11G08430, OMERI07G21300, OMERI09G12980, OMERI02G33760,
OMERI03G26550, OMERI06G27800, OMERI01G30740, OMERI07G01690, OMERI12G11120, OMERI05G12560, OMERI05G06030, OMERI04G08360, OMERI05G07990, OMERI01G26540, OMERI05G16660, OMERI07G01340, OMERI05G12700, OMERI11G15680, OMERI08G10200, OMERI02G03830, OMERI10G01010, OMERI03G19360, OMERI11G06370, OMERI06G03660, OMERI04G03560, OMERI03G06750, OMERI07G05130, OMERI05G15330, OMERI04G15410,
NCRNA_156, OMERI02G16750, OMERI04G23940, OMERI12G11590, OMERI02G23540, OMERI01G07390, OMERI05G09370, OMERI11G10060, OMERI05G13120, OMERI01G01260, OMERI12G09620, OMERI02G23400, OMERI04G06240, OMERI01G23020, OMERI09G10280, OMERI03G10010, OMERI01G21110, OMERI02G21380, OMERI03G35080, OMERI11G04570, OMERI06G20360, OMERI04G12470, TRNA_427, OMERI07G06800, OMERI04G18220,
OMERI03G24350, OMERI03G05640, OMERI11G07190, OMERI01G31810, OMERI11G18290, OMERI01G36410, OMERI01G27730, OMERI06G26610, OMERI04G23670, OMERI04G12010, OMERI06G06070, OMERI03G03250, OMERI11G08970, OMERI07G19160, OMERI10G08040, OMERI04G03420, OMERI07G20270, OMERI07G18960, OMERI02G01360, OMERI06G02770, OMERI01G06340, OMERI08G04630, OMERI10G09130, OMERI10G02150, OMERI01G25570,
OMERI06G27220, OMERI06G05550, OMERI09G06160, OMERI05G01900, OMERI06G18360, OMERI02G20470, OMERI01G16580, OMERI07G04670, OMERI03G16320, OMERI02G19090, OMERI04G03570, OMERI01G06300, OMERI05G17850, OMERI12G04540, OMERI01G33880, OMERI08G18240, OMERI04G22010, OMERI07G07790, OMERI01G23120, OMERI06G22500, OMERI10G08450, OMERI04G17120, OMERI03G34390, OMERI06G27160, OMERI08G17380,
OMERI06G10910, OMERI01G11550, OMERI03G34140, OMERI01G16560, OMERI09G14210, OMERI10G01580, OMERI08G08130, OMERI02G34860, OMERI09G02710, OMERI06G07380, OMERI04G19530, OMERI11G05690, OMERI05G00460, OMERI07G19710, OMERI03G37830, OMERI09G14120, OMERI12G03980, OMERI03G16840, OMERI05G11980, OMERI01G35220, OMERI12G02830, OMERI08G01490, OMERI08G15050, OMERI02G13720, NCRNA_7056,
OMERI01G40950, OMERI03G18610, OMERI03G18760, OMERI01G19930, OMERI01G36670, TRNA_295, OMERI03G31080, OMERI07G04110, OMERI02G11420, OMERI02G19940, OMERI08G07800, OMERI01G31900, OMERI11G17350, OMERI01G37700, OMERI11G17880, OMERI03G02820, OMERI05G05170, OMERI07G15720, OMERI02G06930, OMERI01G03490, OMERI10G03080, OMERI05G03150, OMERI01G18500, OMERI10G14790, OMERI05G22940,
OMERI10G05490, OMERI01G31400, OMERI02G31110, OMERI06G27110, OMERI01G05980, OMERI11G11040, OMERI12G13130, OMERI10G05760, OMERI09G12430, OMERI11G02220, OMERI01G25640, OMERI01G36350, OMERI02G32080, OMERI07G02440, OMERI02G13730, OMERI01G28530, OMERI04G15480, OMERI01G24800, OMERI03G33980, OMERI03G05000, OMERI02G20630, NCRNA_7121, OMERI04G19280, NCRNA_870, OMERI10G06530,
OMERI09G02400, OMERI03G21460, OMERI05G06110, OMERI02G06270, OMERI12G04770, OMERI06G13730, TRNA_217, OMERI07G12940, OMERI02G36210, OMERI06G13830, OMERI03G35870, OMERI07G07990, OMERI04G21710, OMERI02G18470, OMERI02G34090, OMERI11G07430, OMERI03G18090, OMERI06G02590, OMERI08G18060, OMERI04G08830, OMERI07G18660, OMERI08G02450, OMERI03G27980, OMERI05G19340, OMERI08G07500,
OMERI06G03320, OMERI09G11350, OMERI05G05860, OMERI03G09800, OMERI02G13160, OMERI04G01780, OMERI11G17650, OMERI12G04000, OMERI11G12170, OMERI06G20760, OMERI06G23760, OMERI02G26410, OMERI02G11170, OMERI04G19460, OMERI06G03520, OMERI09G05760, OMERI09G11210, OMERI01G32540, OMERI12G01510, OMERI11G07670, OMERI05G17960, OMERI07G03990, OMERI12G13340, OMERI07G10270, OMERI01G05560,
OMERI05G11840, OMERI11G14320, OMERI09G06840, OMERI10G12030, OMERI01G26350, OMERI02G35830, OMERI03G25470, OMERI07G14940, OMERI01G23590, TRNA_393, OMERI11G18940, OMERI12G04950, OMERI09G11520, OMERI11G14730, OMERI04G22700, OMERI03G11380, OMERI02G35250, OMERI06G13340, OMERI08G15200, OMERI01G10120, NCRNA_1339, OMERI08G12940, NCRNA_1914, OMERI02G08930, OMERI02G15300,
OMERI07G07460, OMERI05G17420, OMERI03G12630, OMERI01G27000, OMERI10G06300, OMERI03G22690, OMERI04G10420, OMERI02G35670, OMERI04G16450, OMERI01G06440, OMERI04G09780, OMERI07G01990, OMERI06G10800, OMERI07G06290, OMERI07G08770, OMERI05G06880, OMERI10G12830, OMERI03G03620, OMERI08G08000, OMERI07G11440, OMERI11G00880, OMERI09G11250, OMERI05G21060, OMERI03G32410, OMERI08G08210,
OMERI06G17390, OMERI01G40600, OMERI10G10400, OMERI06G03240, OMERI02G06830, OMERI11G18070, OMERI01G11560, OMERI01G16930, OMERI12G07700, OMERI02G07300, OMERI05G02660, OMERI03G22340, OMERI07G06070, OMERI07G11360, OMERI12G00640, OMERI10G08410, OMERI11G13210, OMERI01G32030, OMERI01G01060, OMERI05G09840, NCRNA_22, OMERI09G10900, OMERI04G10750, OMERI10G07690, OMERI02G16180,
NCRNA_971, OMERI10G10680, OMERI05G01150, OMERI05G06370, OMERI04G02760, TRNA_388, OMERI02G08270, OMERI06G26800, OMERI07G08090, OMERI12G06610, OMERI07G10940, OMERI03G11520, OMERI01G32110, OMERI02G08190, OMERI05G02750, OMERI02G02800, OMERI11G10600, OMERI09G14270, OMERI03G15730, OMERI02G07420, OMERI03G01010, OMERI01G05410, OMERI06G18260, OMERI07G00770, OMERI01G06580,
OMERI05G13510, OMERI06G21580, OMERI02G33510, OMERI06G16170, OMERI07G07640, OMERI10G11730, OMERI01G37810, OMERI04G12020, NCRNA_44, OMERI12G09790, OMERI06G26780, OMERI07G19780, OMERI06G00480, OMERI01G02340, OMERI01G03840, OMERI02G20260, OMERI02G26600, OMERI06G19370, OMERI07G10480, OMERI01G29190, OMERI11G02350, OMERI02G08100, OMERI02G06110, OMERI08G02620, OMERI03G29250,
OMERI10G12280, OMERI05G23430, OMERI09G12740, OMERI08G12850, OMERI09G04850, OMERI01G23540, OMERI03G08260, OMERI07G00760, OMERI03G27890, OMERI07G00990, OMERI01G11530, OMERI04G22170, OMERI07G04520, OMERI09G10230, OMERI05G18700, OMERI01G07420, OMERI08G04290, OMERI09G05080, OMERI12G11500, OMERI01G31790, OMERI01G32060, OMERI09G03950, OMERI07G04900, OMERI01G04300, OMERI09G12880,
OMERI06G05850, OMERI02G04150, OMERI02G06480, OMERI09G13280, OMERI11G11620, OMERI02G18520, OMERI02G07850, NCRNA_567, OMERI07G04260, OMERI10G07210, OMERI11G16220, OMERI06G11320, OMERI07G15950, OMERI01G28210, OMERI03G21850, OMERI08G16680, OMERI03G18160, OMERI02G22870, OMERI05G00890, OMERI09G07310, OMERI08G06470, OMERI01G35950, OMERI12G10140, OMERI03G33500, OMERI05G03680,
OMERI09G01940, OMERI09G04230, OMERI01G00190, OMERI01G18230, OMERI01G07280, OMERI08G02290, OMERI08G05240, OMERI04G18390, OMERI06G20670, OMERI03G32790, OMERI07G03090, OMERI04G11790, NCRNA_413, OMERI09G01390, OMERI02G28560, OMERI09G06250, OMERI03G33690, OMERI02G22480, OMERI03G02650, OMERI09G05900, OMERI06G23310, OMERI08G02240, OMERI04G22720, OMERI08G14440, OMERI06G06570,
OMERI03G33520, OMERI04G16790, OMERI05G12640, OMERI02G27390, OMERI09G03450, OMERI01G11750, OMERI06G18470, OMERI08G17820, OMERI02G29740, OMERI01G13120, OMERI11G19450, OMERI06G00540, OMERI03G03890, OMERI07G08790, OMERI05G15460, OMERI02G19110, OMERI11G15290, OMERI03G37010, OMERI09G09000, OMERI08G11300, OMERI06G20480, OMERI03G35660, OMERI08G02990, OMERI02G33210, OMERI05G01100,
OMERI08G02570, OMERI05G23880, OMERI01G04790, NCRNA_7048, OMERI01G21140, OMERI02G09490, OMERI09G06900, OMERI09G08950, OMERI07G22310, OMERI02G35050, OMERI05G11250, OMERI01G38670, OMERI10G03860, OMERI08G02750, OMERI11G14090, OMERI01G09280, OMERI06G09410, OMERI10G03710, OMERI09G02880, OMERI08G04530, OMERI03G07460, OMERI08G08350, OMERI07G12110, OMERI09G09010, OMERI03G14490,
OMERI03G01640, OMERI03G14510, OMERI01G41350, OMERI11G05090, OMERI04G02190, OMERI11G18710, OMERI11G17580, OMERI03G23770, OMERI06G11880, OMERI01G08040, OMERI06G24020, OMERI01G42320, OMERI12G00420, OMERI11G06430, OMERI03G16020, OMERI02G17730, OMERI05G05280, OMERI09G08090, OMERI10G01950, OMERI08G03940, OMERI01G26290, OMERI03G27470, OMERI02G05460, OMERI10G09270, OMERI07G04580,
NCRNA_831, OMERI06G13510, OMERI09G02170, OMERI07G20090, NCRNA_1716, OMERI03G29000, OMERI01G06800, OMERI01G32710, OMERI01G17480, OMERI07G13120, OMERI01G19060, OMERI02G05810, OMERI06G16780, OMERI01G24500, OMERI02G05800, OMERI08G02640, OMERI04G07870, OMERI03G22250, NCRNA_1736, OMERI07G19370, OMERI03G36050, OMERI04G07710, OMERI09G02230, OMERI04G23030, OMERI08G04880,
OMERI05G12880, OMERI12G00340, TRNA_18, OMERI02G14320, OMERI12G05100, OMERI02G16810, OMERI09G11580, OMERI04G07290, OMERI08G11730, OMERI01G11200, OMERI06G19360, OMERI07G15690, OMERI08G02030, OMERI01G34590, OMERI11G04490, OMERI05G19140, OMERI01G09880, OMERI03G26500, OMERI02G35840, OMERI01G29290, OMERI01G33380, OMERI02G34980, OMERI02G28590, OMERI02G17260, NCRNA_369,
OMERI08G03760, OMERI03G12510, OMERI02G35040, OMERI01G20190, OMERI02G35390, OMERI05G21200, OMERI11G02080, OMERI08G08670, OMERI10G11590, OMERI08G17180, OMERI03G04530, OMERI02G11150, OMERI08G12290, OMERI01G39270, OMERI11G08500, OMERI01G20050, OMERI04G08910, OMERI08G00200, OMERI03G23010, OMERI02G20150, OMERI08G00400, OMERI05G23030, OMERI08G03860, TRNA_351, OMERI05G22810,
OMERI11G08750, OMERI02G04860, OMERI02G05630, OMERI03G16810, OMERI09G03420, OMERI07G22470, OMERI06G13370, OMERI05G18640, OMERI03G35990, OMERI06G03080, OMERI12G12460, OMERI09G07900, OMERI01G41700, OMERI11G08860, OMERI03G13520, OMERI03G32190, OMERI04G01520, OMERI01G09950, OMERI10G01450, OMERI01G07760, NCRNA_70, OMERI01G38420, OMERI05G20060, OMERI01G03510, OMERI02G01060,
OMERI04G06970, OMERI10G12110, OMERI09G08490, OMERI09G06260, OMERI07G06010, OMERI09G14180, OMERI01G35820, OMERI09G08610, OMERI03G30660, OMERI01G27010, OMERI01G00340, OMERI12G14370, OMERI06G05740, NCRNA_1886, OMERI02G30660, OMERI08G02760, OMERI09G08670, OMERI07G02150, OMERI06G19140, OMERI10G05420, OMERI11G03390, OMERI08G04940, OMERI04G22940, OMERI03G09450, OMERI11G17740,
OMERI06G17130, OMERI02G22910, OMERI01G05190, OMERI06G04400, OMERI02G35600, OMERI12G02810, OMERI02G15290, OMERI06G23650, OMERI08G14130, OMERI05G03190, OMERI04G21760, OMERI11G11940, OMERI01G01540, OMERI04G00220, OMERI12G03360, OMERI01G35390, OMERI05G01770, OMERI02G18210, NCRNA_7168, OMERI11G06010, OMERI07G17440, OMERI11G10590, OMERI01G09180, OMERI03G18020, OMERI09G02850,
OMERI04G19510, OMERI05G03230, OMERI12G08940, OMERI01G40710, OMERI03G05600, OMERI03G33100, OMERI08G00610, OMERI05G19670, OMERI02G06750, OMERI04G01300, OMERI06G18610, OMERI03G29130, OMERI04G08890, OMERI11G16490, OMERI03G23690, OMERI02G12680, OMERI08G15720, OMERI01G09150, OMERI09G06550, OMERI02G33960, OMERI07G19240, OMERI09G06680, OMERI04G21650, OMERI03G24540, OMERI08G04440,
OMERI09G04830, OMERI03G15140, OMERI11G06760, OMERI01G08650, OMERI06G00150, OMERI05G19840, OMERI02G08390, OMERI02G04090, OMERI12G08880, OMERI01G17010, OMERI03G29100, OMERI11G15810, OMERI03G34250, NCRNA_34, OMERI08G17280, OMERI11G08440, OMERI02G26010, OMERI03G00300, OMERI07G08610, OMERI05G04780, OMERI09G07940, OMERI08G05580, OMERI10G04540, OMERI06G04210, OMERI01G36800,
OMERI08G16830, OMERI02G09300, OMERI07G23080, OMERI11G03150, OMERI01G19960, OMERI03G08020, OMERI04G15110, OMERI03G22100, OMERI01G05650, OMERI10G10200, OMERI03G22080, OMERI01G37800, OMERI12G09970, OMERI06G23570, OMERI05G13660, OMERI12G08850, OMERI07G09230, OMERI02G11910, OMERI03G24510, OMERI02G23570, OMERI10G07970, OMERI04G14140, OMERI07G16500, OMERI11G14490, OMERI04G09180,
OMERI12G00770, OMERI06G23700, OMERI02G19490, OMERI05G12650, OMERI07G00840, OMERI02G35010, OMERI01G03960, OMERI02G19290, OMERI07G07310, OMERI08G08850, OMERI06G25400, OMERI03G15690, OMERI01G26180, OMERI01G37920, OMERI03G17910, OMERI05G03180, OMERI03G22600, OMERI05G21610, OMERI03G24710, OMERI08G03520, OMERI06G21200, OMERI01G35070, OMERI02G17160, OMERI02G26350, OMERI08G01940,
OMERI01G16480, OMERI07G10640, OMERI04G08620, OMERI07G12520, OMERI03G12020, OMERI10G02350, OMERI02G05730, OMERI10G05890, OMERI01G37070, OMERI01G21900, OMERI11G08930, OMERI04G10040, OMERI02G07660, OMERI04G06030, OMERI04G11770, OMERI10G02960, OMERI04G15720, OMERI07G17300, OMERI10G06270, OMERI02G13010, OMERI07G13620, OMERI01G15800, OMERI01G17410, OMERI04G08050, OMERI11G01120,
OMERI11G07130, OMERI09G06560, OMERI08G07350, OMERI01G01770, OMERI08G09120, OMERI07G14000, OMERI10G01690, OMERI12G12690, OMERI07G16660, OMERI06G17180, OMERI06G06890, OMERI05G07340, OMERI11G14580, OMERI04G12890, OMERI03G36140, OMERI10G15250, OMERI11G14700, NCRNA_289, OMERI12G00200, OMERI06G11030, OMERI09G04110, OMERI02G26530, OMERI03G35140, OMERI01G12740, NCRNA_7131,
OMERI04G01410, OMERI05G19850, OMERI09G08740, OMERI01G02760, OMERI06G06090, OMERI03G25240, OMERI07G01420, OMERI03G09420, OMERI11G02660, OMERI01G03760, OMERI07G09620, NCRNA_343, OMERI03G29420, OMERI07G12660, OMERI06G13810, OMERI06G15500, OMERI03G26750, OMERI01G29380, OMERI05G03980, OMERI02G36080, OMERI08G16740, OMERI08G04090, OMERI03G26950, OMERI08G17350, OMERI12G14190,
OMERI10G04320, OMERI08G15260, OMERI07G12540, OMERI05G22150, OMERI03G20130, OMERI03G17920, OMERI07G04910, OMERI07G19290, OMERI10G07740, OMERI11G02960, OMERI12G13310, OMERI04G10060, OMERI02G20220, OMERI03G30180, OMERI02G09420, OMERI07G10330, OMERI06G02620, OMERI01G23790, OMERI05G03070, OMERI02G27840, OMERI02G09010, OMERI06G22810, OMERI05G18720, OMERI02G03520, NCRNA_6952,
OMERI07G01360, OMERI03G25730, OMERI10G00770, OMERI03G06360, OMERI09G04300, OMERI01G16730, OMERI05G14490, OMERI09G05970, OMERI09G14860, OMERI03G10820, OMERI07G13490, TRNA_466, NCRNA_212, OMERI08G00720, OMERI07G06550, OMERI03G37810, OMERI10G13710, OMERI09G01310, OMERI11G03830, OMERI02G34310, OMERI10G13990, OMERI05G01200, OMERI03G18710, OMERI06G17080, OMERI11G09610,
OMERI01G10500, NCRNA_6979, OMERI02G34990, OMERI05G01460, OMERI04G06140, OMERI02G19770, OMERI04G02110, OMERI03G04570, OMERI06G20420, OMERI02G29530, OMERI07G15310, OMERI06G09090, OMERI02G17930, OMERI05G07750, OMERI01G08450, OMERI05G13180, OMERI11G01720, OMERI09G10700, OMERI09G10380, OMERI08G13970, OMERI05G23360, OMERI01G24980, OMERI06G04240, OMERI06G25420, OMERI05G08890,
OMERI01G11330, OMERI12G11420, OMERI02G11860, OMERI03G25740, OMERI03G37310, OMERI02G32360, OMERI10G06920, OMERI09G09590, OMERI06G25160, OMERI04G21560, OMERI12G12550, OMERI12G10380, OMERI08G09800, OMERI11G12870, OMERI01G13560, OMERI02G17600, OMERI11G16870, OMERI07G19190, OMERI04G10540, OMERI04G07090, OMERI02G00640, OMERI02G02430, OMERI10G09640, OMERI08G08220, OMERI09G07850,
OMERI08G16620, OMERI12G00370, OMERI01G28360, OMERI06G08660, OMERI05G23700, OMERI10G10920, OMERI02G20020, OMERI06G01670, OMERI03G18860, OMERI01G19290, OMERI03G04860, OMERI01G03790, OMERI03G10430, OMERI03G00140, OMERI06G21390, OMERI03G18850, OMERI05G09150, OMERI05G09350, OMERI03G04210, OMERI07G11010, OMERI12G07530, OMERI06G16470, OMERI01G21330, OMERI01G06850, OMERI04G24460,
OMERI02G19420, OMERI07G02590, OMERI02G10490, OMERI12G12800, OMERI03G26760, OMERI02G06510, OMERI05G22910, OMERI12G02910, OMERI07G21460, OMERI03G31510, OMERI03G26240, OMERI05G22110, OMERI01G36850, OMERI09G03160, OMERI06G07500, OMERI09G12860, OMERI04G26210, OMERI07G19890, OMERI08G04890, OMERI06G21700, OMERI02G33870, OMERI02G06680, OMERI07G05530, OMERI01G38220, OMERI03G22710,
OMERI03G19310, OMERI03G15250, OMERI11G04500, OMERI07G04350, OMERI10G01810, OMERI02G08590, OMERI05G20550, OMERI11G13290, OMERI06G28050, OMERI01G21730, OMERI03G22900, OMERI01G33950, OMERI02G20490, OMERI04G12040, OMERI11G17380, OMERI02G22560, OMERI05G16500, OMERI04G02850, OMERI07G11810, OMERI01G26630, OMERI06G02310, OMERI11G10640, OMERI02G32410, OMERI01G11850, OMERI05G13700,
OMERI06G23500, OMERI06G24910, OMERI01G05910, OMERI05G14970, OMERI05G16330, OMERI03G25860, OMERI12G10490, OMERI07G22910, OMERI05G19170, OMERI05G13210, OMERI04G11080, OMERI07G21080, OMERI01G12930, OMERI01G22440, OMERI08G02500, OMERI06G15890, OMERI02G00290, OMERI02G11710, OMERI02G06400, OMERI07G06390, OMERI06G25960, OMERI05G11470, OMERI09G14580, OMERI01G29110, OMERI05G16320,
TRNA_100, OMERI01G33090, OMERI11G03660, OMERI10G09310, OMERI09G09340, OMERI12G05230, OMERI01G32950, OMERI02G10880, OMERI10G08270, OMERI05G17550, OMERI08G10150, OMERI06G01380, OMERI08G01020, OMERI04G18530, OMERI07G09810, OMERI07G06780, OMERI03G33290, OMERI08G14500, OMERI02G23110, OMERI04G19220, OMERI09G12620, OMERI11G14230, OMERI07G18560, OMERI03G15290, OMERI02G02030,
OMERI06G02160, OMERI05G14060, OMERI12G09960, OMERI08G18820, OMERI06G27060, OMERI02G35330, NCRNA_58, OMERI05G20470, OMERI11G07740, OMERI01G29660, OMERI12G10610, OMERI06G01300, OMERI05G05160, OMERI05G20480, OMERI04G04920, OMERI03G38050, OMERI10G12860, OMERI04G14440, OMERI01G15700, OMERI02G14080, OMERI03G19000, OMERI02G14170, OMERI10G11430, OMERI02G08130, OMERI03G13050,
OMERI08G08540, OMERI06G05960, OMERI01G02100, OMERI03G12050, OMERI04G04790, OMERI03G27910, OMERI05G10370, OMERI07G08950, OMERI06G02440, OMERI06G27000, OMERI12G01390, OMERI02G18080, OMERI06G02580, OMERI06G21800, OMERI07G11250, OMERI01G19460, OMERI02G02210, OMERI05G06440, OMERI01G09830, OMERI05G15170, OMERI01G03140, OMERI02G07180, OMERI05G12070, OMERI06G12730, OMERI03G16180,
OMERI03G02410, OMERI07G08810, OMERI05G23010, OMERI09G03210, OMERI08G14800, OMERI09G12970, NCRNA_964, OMERI07G05670, OMERI08G04850, OMERI01G22710, OMERI09G12900, OMERI04G04120, OMERI04G08960, OMERI02G09810, OMERI10G13270, OMERI01G31390, OMERI07G00080, OMERI12G08190, OMERI06G18040, OMERI04G22550, OMERI03G08820, OMERI06G04980, OMERI05G20460, OMERI01G17450, OMERI03G16130,
OMERI05G07010, OMERI04G10910, OMERI08G18690, OMERI12G12750, OMERI11G14020, OMERI09G09150, OMERI11G17280, OMERI05G20020, OMERI03G06960, OMERI03G31360, OMERI04G25430, OMERI03G10050, OMERI09G14060, OMERI03G34610, OMERI01G01740, OMERI02G10110, OMERI05G12300, OMERI08G15930, OMERI08G00320, OMERI10G10660, OMERI11G11990, OMERI11G17980, TRNA_366, OMERI07G04920, OMERI04G24910,
OMERI06G07710, OMERI11G11260, OMERI11G00510, OMERI04G11970, OMERI02G05750, OMERI04G09510, OMERI05G15130, OMERI11G02710, OMERI01G14400, OMERI11G18860, OMERI03G33860, OMERI04G15530, OMERI01G25220, OMERI01G37490, OMERI08G17370, OMERI02G22250, OMERI08G06700, OMERI02G27960, OMERI05G01240, OMERI08G16450, OMERI04G24410, OMERI03G17440, OMERI08G09590, OMERI05G13500, OMERI01G42290,
OMERI01G08740, OMERI01G41300, OMERI01G24760, OMERI03G37580, OMERI09G08180, OMERI01G12420, OMERI05G20190, OMERI02G02280, OMERI08G06060, OMERI02G04280, OMERI03G32730, OMERI08G10940, OMERI01G00590, NCRNA_932, OMERI03G07260, OMERI06G05150, OMERI07G02920, OMERI03G09330, OMERI06G15160, OMERI11G16040, OMERI12G08760, OMERI01G10320, OMERI03G15100, OMERI07G09360, OMERI01G05700,
OMERI04G07700, TRNA_415, OMERI01G33080, OMERI01G33730, OMERI12G05530, OMERI06G09880, OMERI06G12680, OMERI12G13860, OMERI01G28200, OMERI05G16280, OMERI02G05890, OMERI10G12250, OMERI04G17530, NCRNA_611, OMERI06G15280, OMERI05G19210, OMERI01G01700, OMERI02G20520, OMERI01G21740, OMERI06G03480, OMERI06G15080, OMERI04G02770, OMERI03G24400, OMERI07G18750, OMERI04G21580,
OMERI01G02450, OMERI09G07250, OMERI09G14200, OMERI03G29150, OMERI07G17660, OMERI01G23650, OMERI02G03080, TRNA_330, OMERI04G07500, OMERI04G07280, OMERI02G03500, OMERI03G18350, OMERI08G11240, OMERI07G23430, OMERI08G06560, OMERI01G05960, OMERI10G09280, OMERI02G33310, OMERI11G00750, OMERI06G03630, OMERI11G08280, OMERI04G15260, OMERI03G00930, OMERI05G16700, OMERI03G15820,
OMERI11G03950, OMERI07G17230, OMERI11G04260, OMERI05G10470, OMERI05G06940, OMERI09G09620, OMERI03G23540, OMERI05G12870, OMERI02G24720, OMERI09G04440, OMERI11G01390, OMERI05G16000, OMERI10G13010, OMERI04G24330, OMERI02G33010, OMERI01G19420, OMERI10G13480, OMERI01G35650, OMERI08G10100, NCRNA_6729, OMERI01G20460, OMERI02G22970, OMERI05G15600, OMERI10G12330, OMERI02G22540,
OMERI04G01550, OMERI08G10520, OMERI01G37710, OMERI01G23370, OMERI06G13980, OMERI10G07520, OMERI07G03210, OMERI03G13590, OMERI06G02270, OMERI08G02330, OMERI01G14780, OMERI03G34640, NCRNA_21, OMERI03G16280, OMERI12G01480, OMERI04G11250, OMERI11G08840, OMERI04G14120, OMERI06G14040, OMERI03G00730, OMERI10G07150, OMERI04G24760, OMERI03G13150, OMERI01G38380, OMERI01G19140,
OMERI04G03780, OMERI05G23730, OMERI07G20220, OMERI03G25030, OMERI10G06280, OMERI12G04530, OMERI07G04710, OMERI12G02300, OMERI07G15190, OMERI02G03560, OMERI04G04960, OMERI02G30920, OMERI07G20410, OMERI03G23040, OMERI04G02440, OMERI01G03550, OMERI02G28450, OMERI01G17550, OMERI06G17740, OMERI01G37420, OMERI02G32540, OMERI02G14550, OMERI07G23790, OMERI08G08170, OMERI09G03980,
OMERI09G04060, OMERI03G04240, OMERI09G08780, OMERI05G24030, NCRNA_1057, OMERI04G07850, OMERI05G03200, OMERI07G10960, OMERI09G02500, OMERI02G35360, OMERI09G09130, OMERI07G07950, OMERI11G06840, OMERI11G04320, OMERI01G38910, OMERI04G18440, OMERI02G27830, OMERI06G10270, OMERI12G00460, OMERI04G03040, OMERI05G04230, OMERI01G30660, OMERI03G27290, OMERI03G14560, OMERI02G09280,
NCRNA_557, OMERI02G04910, OMERI02G28130, OMERI06G10860, OMERI07G17410, OMERI03G16310, OMERI04G00140, NCRNA_1673, OMERI03G17150, OMERI05G00540, OMERI01G26890, OMERI03G23290, OMERI12G13820, OMERI07G03630, OMERI12G06060, OMERI10G10770, OMERI01G07640, OMERI09G04470, OMERI03G03160, OMERI06G15250, OMERI04G14350, OMERI03G06220, OMERI01G42000, OMERI03G27020, OMERI06G05640,
OMERI05G19260, OMERI01G27630, OMERI08G00010, OMERI02G33800, OMERI01G37730, OMERI01G03000, OMERI05G17490, OMERI01G13290, NCRNA_857, OMERI08G02300, OMERI11G13170, OMERI02G30710, OMERI08G00790, OMERI07G04290, OMERI04G07890, OMERI02G28000, OMERI01G02890, OMERI05G20160, OMERI01G07520, OMERI02G27540, OMERI03G30480, OMERI01G26800, OMERI11G03230, OMERI08G10800, OMERI07G06680,
OMERI01G31580, OMERI05G16780, OMERI07G22440, OMERI12G13680, OMERI06G10220, OMERI08G11120, NCRNA_890, OMERI11G13410, OMERI12G02140, OMERI01G32340, OMERI02G14980, OMERI06G08270, OMERI01G31950, OMERI02G01090, OMERI04G02350, OMERI03G24270, OMERI04G20710, OMERI07G18010, OMERI01G09890, OMERI01G37460, OMERI04G25950, OMERI08G01060, OMERI01G27400, OMERI03G37530, OMERI06G23860,
OMERI07G08530, NCRNA_525, OMERI02G16340, OMERI07G03290, OMERI07G07940, OMERI06G27780, OMERI12G08360, OMERI07G16250, OMERI07G20720, OMERI12G14730, OMERI11G07570, OMERI07G13570, OMERI02G28160, OMERI03G17100, OMERI02G10950, OMERI12G04780, OMERI11G06150, OMERI09G13180, OMERI06G28250, NCRNA_17, OMERI05G15840, OMERI01G27140, OMERI03G10350, OMERI09G12420, OMERI06G21760,
OMERI08G11380, OMERI06G12750, OMERI12G04220, OMERI08G10320, OMERI09G06300, OMERI06G07030, OMERI01G13720, OMERI04G21540, OMERI12G14290, OMERI01G40170, OMERI02G00040, OMERI02G33470, OMERI04G03150, OMERI05G05100, NCRNA_453, OMERI03G17120, OMERI01G02920, OMERI03G13990, OMERI05G22280, OMERI02G28970, OMERI01G03260, OMERI04G14160, OMERI02G18660, OMERI03G22570, OMERI06G28140,
OMERI01G10730, OMERI01G34060, OMERI06G24150, OMERI04G08760, OMERI09G06070, OMERI07G18080, OMERI06G24170, OMERI06G03090, OMERI02G20840, OMERI06G25020, OMERI09G08730, TRNA_243, OMERI03G25070, OMERI06G11920, OMERI07G15410, OMERI10G06690, OMERI03G38160, OMERI06G01120, OMERI03G19600, OMERI06G27420, OMERI12G13690, OMERI06G15710, OMERI01G19340, OMERI03G35340, OMERI08G00420,
OMERI06G26310, OMERI03G23060, OMERI05G04820, OMERI04G03850, OMERI02G04020, OMERI12G06380, OMERI07G02140, OMERI07G15590, OMERI11G08060, OMERI05G19510, OMERI11G17390, OMERI08G03170, OMERI03G37080, OMERI07G14370, OMERI12G10420, OMERI04G16210, OMERI05G16970, OMERI07G20040, OMERI01G39920, OMERI01G17150, OMERI01G16690, OMERI03G11650, OMERI12G13750, OMERI07G00910, OMERI05G16620,
OMERI05G00920, OMERI01G30130, OMERI08G04960, OMERI09G07800, OMERI02G16920, OMERI01G39340, OMERI09G09480, NCRNA_368, OMERI03G24670, OMERI05G00640, OMERI06G20370, OMERI04G21460, OMERI02G33200, OMERI08G00480, OMERI01G12270, OMERI10G09580, OMERI04G15690, OMERI10G06410, OMERI07G08630, OMERI10G15060, OMERI01G21130, OMERI11G09270, OMERI04G12060, OMERI04G20300, OMERI05G07820,
OMERI04G19150, OMERI11G09000, OMERI03G09720, OMERI03G30630, OMERI06G14760, OMERI02G16950, OMERI05G16830, OMERI11G10870, OMERI06G23150, OMERI04G10690, OMERI02G12540, OMERI05G19950, OMERI05G05870, OMERI06G11160, OMERI08G01190, OMERI11G03820, OMERI04G00160, OMERI04G23290, OMERI05G19650, OMERI07G16190, OMERI03G15000, OMERI03G03700, OMERI03G13270, OMERI01G40190, OMERI12G07850
